# Insulin resistance - Eulemur rufifrons (Bennett's brown lemur)
KEGG pathway eruf04931
Organism: Eulemur rufifrons (Bennett's brown lemur) (Eukaryotes > Animals > Mammals > Primates)
Derived from the reference map by orthology, which does not show that the pathway is active here.
Only part of this genome's gene assignments is listed here.
Class: Human Diseases > Endocrine and metabolic disease

[Interactions and regulation (reference wiring, genes placed by orthology)]
- PTPN1/PTPN11/PTPRF inhibits INSR.
- PTPN1/PTPN11/PTPRF inhibits IRS1 by dephosphorylation.
- INSR activates IRS1 by phosphorylation.
- IRS1 activates PIK3CA group (PIK3CA, PIK3CB, PIK3CD, PIK3R2, PIK3R1, 138390622 [PIK3R1_2_3]).
- PIK3CA group activates PRKCZ.
- INS indirectly activates RPS6KA3 group (RPS6KA3, RPS6KA6, RPS6KA1, RPS6KA2).
- INS activates INSR.
- RPS6KA3 group activates PPP1CA group (PPP1CA, PPP1CB, PPP1CC, PPP1R3C, PPP1R3A, PPP1R3E, PPP1R3B, PPP1R3D) by phosphorylation.
- PPP1CA group activates GYS1/GYS2 by dephosphorylation.
- GYS1/GYS2 activates Starch.
- PRKCB inhibits INSR by phosphorylation.
- MTOR activates RPS6KB2/RPS6KB1 by phosphorylation.
- RPS6KB2/RPS6KB1 inhibits IRS1 by phosphorylation.
- GSK3B inhibits GYS1/GYS2 by phosphorylation.
- PRKAA2 group (PRKAA2, PRKAA1, PRKAB2, PRKAB1, PRKAG2, PRKAG3, PRKAG1) inhibits ACACB by phosphorylation.
- Malonyl-CoA inhibits CPT1B.
- N-Acylsphingosine activates PRKCQ/PRKCB/PRKCD and PTPA.
- PRKCQ/PRKCB/PRKCD inhibits IRS1 by phosphorylation.
- PTPA inhibits AKT2/AKT3/AKT1 by dephosphorylation.
- INS indirectly activates NR1H3/NR1H2 and SREBF1.
- INSR activates IRS2 by phosphorylation.
- IRS1 activates PIK3CA group.
- IRS2 activates PIK3CA group.
- NR1H3/NR1H2 indirectly activates SREBF1.
- SREBF1 induces expression of ACACB.
- PPP1CA group indirectly inhibits PYGM/PYGL/PYGB by dephosphorylation.
- PYGM/PYGL/PYGB indirectly activates D-Glucose.
- D-Fructose indirectly activates MLX/MLXIPL/MLXIP.
- MLX/MLXIPL/MLXIP induces expression of ACACB.
- D-Glucose acts indirectly on PTPA.
- PTPA activates MLX/MLXIPL/MLXIP by dephosphorylation.
- PPARGC1A activates PPARA.
- FOXO1 induces expression of PCK2/PCK1 and G6PC2/G6PC1/G6PC3.
- G6PC2/G6PC1/G6PC3 indirectly activates D-Glucose.
- PCK2/PCK1 indirectly activates D-Glucose.
- Malonyl-CoA inhibits CPT1A.
- Diacylglycerol activates PRKCE and IKBKB.
- PRKCE activates MAPK8/MAPK9/MAPK10.
- PRKCE inhibits INSR by phosphorylation.
- MAPK8/MAPK9/MAPK10 inhibits IRS2 by phosphorylation.
- INSR activates OGT by phosphorylation.
- IRS1 activates PIK3CA group by phosphorylation.
- PIK3CA group activates Phosphatidylinositol-3,4,5-trisphosphate.
- Phosphatidylinositol-3,4,5-trisphosphate activates PDPK1.
- PDPK1 activates AKT2/AKT3/AKT1 by phosphorylation.
- AKT2/AKT3/AKT1 activates NOS3 by phosphorylation.
- AKT2/AKT3/AKT1 inhibits GSK3B and FOXO1 by phosphorylation.
- NOS3 activates Nitric oxide.
- GYS1/GYS2 glycosylates OGT.
- GYS1/GYS2 activates (Gal)3 (GlcNAc)4 (Man)3.
- OGT inhibits IRS1, PIK3CA group, PDPK1 and AKT2/AKT3/AKT1 by glycosylation.
- OGT glycosylates NOS3, GSK3B, NR1H3/NR1H2 and MLX/MLXIPL/MLXIP.
- PTEN inhibits Phosphatidylinositol-3,4,5-trisphosphate by dephosphorylation.
- IL6 indirectly activates STAT3.
- STAT3 induces expression of SOCS3.
- SOCS3 indirectly inhibits IRS1.
- Nitric oxide inhibits IRS1.
- TNF activates TNFRSF1A.
- TNFRSF1A indirectly activates MAPK8/MAPK9/MAPK10 and IKBKB.
- IKBKB phosphorylates NFKBIA.
- IKBKB inhibits IRS1 by phosphorylation.
- NFKBIA dissociates from NFKB1/RELA.
- NFKB1/RELA indirectly activates NOS3.
- NFKB1/RELA induces expression of IL6 and TNF.
- NOS3 indirectly activates Nitric oxide.
- MAPK8/MAPK9/MAPK10 inhibits IRS1 by phosphorylation.
- SOCS3 acts indirectly on SREBF1.
- SOCS3 inhibits IRS1 and IRS2.
- SREBF1 indirectly inhibits IRS2.
- IKBKB inhibits IRS2 by phosphorylation.
- OGT glycosylates CRTC2 and FOXO1.
- CRTC2 activates CREB1 group (CREB1, CREB3L2, CREB3L1, CREB3, CREB3L4, CREB3L3, CREB5).
- CREB1 group indirectly activates PPARGC1A.
- PPARGC1A activates OGT.

[Genes]
- PYGM (138384636): glycogen phosphorylase [K00688; EC 2.4.1.1]
- PYGL (138394678): glycogen phosphorylase [K00688; EC 2.4.1.1]
- PYGB (138400624): glycogen phosphorylase [K00688; EC 2.4.1.1]
- GYS1 (138374705): glycogen synthase [K00693; EC 2.4.1.11]
- GYS2 (138397268): glycogen synthase [K00693; EC 2.4.1.11]
- GFPT2 (138383425): glutamine---fructose-6-phosphate transaminase (isomerizing) [K00820; EC 2.6.1.16]
- GFPT1 (138400283): glutamine---fructose-6-phosphate transaminase (isomerizing) [K00820; EC 2.6.1.16]
- PIK3CA (138386476): phosphatidylinositol-4,5-bisphosphate 3-kinase catalytic subunit alpha/beta/delta [K00922; EC 2.7.1.153]
- PIK3CB (138386643): phosphatidylinositol-4,5-bisphosphate 3-kinase catalytic subunit alpha/beta/delta [K00922; EC 2.7.1.153]
- PIK3CD (138390436): phosphatidylinositol-4,5-bisphosphate 3-kinase catalytic subunit alpha/beta/delta [K00922; EC 2.7.1.153]
- G6PC2 (138385369): glucose-6-phosphatase [K01084; EC 3.1.3.9]
- G6PC1 (138392154): glucose-6-phosphatase [K01084; EC 3.1.3.9]
- G6PC3 (138392168): glucose-6-phosphatase [K01084; EC 3.1.3.9]
- PTEN (138375975): phosphatidylinositol-3,4,5-trisphosphate 3-phosphatase and dual-specificity protein phosphatase PTEN [K01110; EC 3.1.3.16, 3.1.3.48, 3.1.3.67]
- PCK2 (138378384): phosphoenolpyruvate carboxykinase (GTP) [K01596; EC 4.1.1.32]
- PCK1 (138401165): phosphoenolpyruvate carboxykinase (GTP) [K01596; EC 4.1.1.32]
- ACACB (138401897): acetyl-CoA carboxylase / biotin carboxylase 2 [K01946; EC 6.4.1.2, 6.3.4.14, 2.1.3.15]
- NFKB1 (138394013): nuclear factor NF-kappa-B p105 subunit [K02580]
- PIK3R2 (138388382): phosphoinositide-3-kinase regulatory subunit alpha/beta/delta [K02649]
- 138390622: phosphoinositide-3-kinase regulatory subunit alpha/beta/delta [K02649]
- PIK3R1 (138398271): phosphoinositide-3-kinase regulatory subunit alpha/beta/delta [K02649]
- GSK3B (138387912): glycogen synthase kinase 3 beta [K03083; EC 2.7.11.26]
- TNF (138395379): tumor necrosis factor superfamily, member 2 [K03156]
- TNFRSF1A (138397212): tumor necrosis factor receptor superfamily member 1A [K03158]
- RPS6KA3 (138378742): ribosomal protein S6 kinase alpha-1/2/3/6 [K04373; EC 2.7.11.1]
- RPS6KA6 (138379078): ribosomal protein S6 kinase alpha-1/2/3/6 [K04373; EC 2.7.11.1]
- RPS6KA1 (138390530): ribosomal protein S6 kinase alpha-1/2/3/6 [K04373; EC 2.7.11.1]
- RPS6KA2 (138395196): ribosomal protein S6 kinase alpha-1/2/3/6 [K04373; EC 2.7.11.1]
- MAPK8 (138375976): mitogen-activated protein kinase 8/9/10 (c-Jun N-terminal kinase) [K04440; EC 2.7.11.24]
- MAPK9 (138383512): mitogen-activated protein kinase 8/9/10 (c-Jun N-terminal kinase) [K04440; EC 2.7.11.24]
- MAPK10 (138393970): mitogen-activated protein kinase 8/9/10 (c-Jun N-terminal kinase) [K04440; EC 2.7.11.24]
- AKT2 (138374757): RAC serine/threonine-protein kinase [K04456; EC 2.7.11.1]
- AKT3 (138393399): RAC serine/threonine-protein kinase [K04456; EC 2.7.11.1]
- AKT1 (138396936): RAC serine/threonine-protein kinase [K04456; EC 2.7.11.1]
- INS (138385441): insulin [K04526]
- INSR (138390475): insulin receptor [K04527; EC 2.7.10.1]
- RPS6KB2 (138384686): ribosomal protein S6 kinase beta [K04688; EC 2.7.11.1]
- RPS6KB1 (138392048): ribosomal protein S6 kinase beta [K04688; EC 2.7.11.1]
- STAT3 (138392149): signal transducer and activator of transcription 3 [K04692]
- SOCS3 (138391782): suppressor of cytokine signaling 3 [K04696]
- NFKBIA (138378882): NF-kappa-B inhibitor alpha [K04734]
- RELA (138385332): transcription factor p65 [K04735]
- IL6 (138376969): interleukin 6 [K05405]
- PTPRF (138390596): receptor-type tyrosine-protein phosphatase F [K05695; EC 3.1.3.48]
- PTPN1 (138400948): tyrosine-protein phosphatase non-receptor type 1 [K05696; EC 3.1.3.48]
- CREB1 (138383111): cyclic AMP-responsive element-binding protein 1 [K05870]
- PRKCD (138386936): novel protein kinase C delta type [K06068; EC 2.7.11.13]
- PPP1CA (138385407): (RefSeq) serine/threonine-protein phosphatase PP1-alpha catalytic subunit isoform X1 [K06269; EC 3.1.3.16]
- PPP1CB (138400276): (RefSeq) serine/threonine-protein phosphatase PP1-beta catalytic subunit [K06269; EC 3.1.3.16]
- PPP1CC (138401389): (RefSeq) serine/threonine-protein phosphatase PP1-gamma catalytic subunit [K06269; EC 3.1.3.16]
- PDPK1 (138394731): 3-phosphoinositide dependent protein kinase-1 [K06276; EC 2.7.11.1]
- IRS2 (138382946): insulin receptor substrate 2 [K07187]
- PPP1R3C (138376627): protein phosphatase 1 regulatory subunit 3A/B/C/D/E [K07189]
- PPP1R3A (138377414): protein phosphatase 1 regulatory subunit 3A/B/C/D/E [K07189]
- PPP1R3E (138378191): protein phosphatase 1 regulatory subunit 3A/B/C/D/E [K07189]
- PPP1R3B (138393628): protein phosphatase 1 regulatory subunit 3A/B/C/D/E [K07189]
- PPP1R3D (138401038): protein phosphatase 1 regulatory subunit 3A/B/C/D/E [K07189]
- SLC2A4 (138392492): MFS transporter, SP family, solute carrier family 2 (facilitated glucose transporter), member 4 [K07191]
- SREBF1 (138391868): sterol regulatory element-binding transcription factor 1 [K07197]
- PRKAA2 (138390661): 5'-AMP-activated protein kinase, catalytic alpha subunit [K07198; EC 2.7.11.31]
- PRKAA1 (138397851): 5'-AMP-activated protein kinase, catalytic alpha subunit [K07198; EC 2.7.11.31]
- PRKAB2 (138390071): 5'-AMP-activated protein kinase, regulatory beta subunit [K07199]
- PRKAB1 (138401438): 5'-AMP-activated protein kinase, regulatory beta subunit [K07199]
- PRKAG2 (138377205): 5'-AMP-activated protein kinase, regulatory gamma subunit [K07200]
- PRKAG3 (138382503): 5'-AMP-activated protein kinase, regulatory gamma subunit [K07200]
- PRKAG1 (138396374): 5'-AMP-activated protein kinase, regulatory gamma subunit [K07200]
- FOXO1 (138382987): forkhead box protein O1 [K07201]
- PPARGC1A (138400168): alpha peroxisome proliferator-activated receptor gamma coactivator 1-alpha [K07202]
- MTOR (138390449): serine/threonine-protein kinase mTOR [K07203; EC 2.7.11.1]
- IKBKB (138393648): inhibitor of nuclear factor kappa-B kinase subunit beta [K07209; EC 2.7.11.10]
- PTPN11 (138401445): tyrosine-protein phosphatase non-receptor type 11 [K07293; EC 3.1.3.48]
- PPARA (138397165): peroxisome proliferator-activated receptor alpha [K07294]
- SLC2A1 (138389442): MFS transporter, SP family, solute carrier family 2 (facilitated glucose transporter), member 1 [K07299]
- SLC2A2 (138388001): MFS transporter, SP family, solute carrier family 2 (facilitated glucose transporter), member 2 [K07593]
- NR1H2 (138374517): liver X receptor beta [K08535]
- NR1H3 (138385270): liver X receptor alpha [K08536]
- SLC27A4 (138387606): solute carrier family 27 (fatty acid transporter), member 1/4 [K08745; EC 6.2.1.-]
- SLC27A1 (138399141): solute carrier family 27 (fatty acid transporter), member 1/4 [K08745; EC 6.2.1.-]
- SLC27A2 (138392935): solute carrier family 27 (fatty acid transporter), member 2 [K08746; EC 6.2.1.-, 6.2.1.3]
- CPT1A (138385392): carnitine O-palmitoyltransferase 1, liver isoform [K08765; EC 2.3.1.21]
- SLC27A3 (138389963): solute carrier family 27 (fatty acid transporter), member 3 [K08772; EC 6.2.1.-]
- CREB5 (138377257): cyclic AMP-responsive element-binding protein 5 [K09047]
- CREB3L2 (138376804): cyclic AMP-responsive element-binding protein 3 [K09048]
- CREB3L1 (138384372): cyclic AMP-responsive element-binding protein 3 [K09048]
- CREB3 (138388413): cyclic AMP-responsive element-binding protein 3 [K09048]
- CREB3L4 (138389956): cyclic AMP-responsive element-binding protein 3 [K09048]
- CREB3L3 (138390745): cyclic AMP-responsive element-binding protein 3 [K09048]
- MLX (138392146): MAX-like protein X [K09113]
- MLXIPL (138394392): MAX-like protein X [K09113]
- MLXIP (138401701): MAX-like protein X [K09113]
- OGT (138378690): protein O-GlcNAc transferase [K09667; EC 2.4.1.255]
- AGT (138393421): angiotensinogen [K09821]
- NOS3 (138377396): nitric-oxide synthase, endothelial [K13242; EC 1.14.13.39]
- IRS1 (138387509): insulin receptor substrate 1 [K16172]
- CRTC2 (138389959): CREB-regulated transcription coactivator 2 [K16333]
- PTPA (138388521): serine/threonine-protein phosphatase 2A activator [K17605]
- TBC1D4 (138382642): TBC1 domain family member 4 [K17902]
- PRKCE (138400272): novel protein kinase C epsilon type [K18050; EC 2.7.11.13]
- PRKCQ (138375265): novel protein kinase C theta type [K18052; EC 2.7.11.13]
- PRKCZ (138379593): atypical protein kinase C zeta type [K18952; EC 2.7.11.13]
- CPT1B (138396238): carnitine O-palmitoyltransferase 1, muscle isoform [K19523; EC 2.3.1.21]
- PRKCB (138394202): classical protein kinase C beta type [K19662; EC 2.7.11.13]
